A KEGG organism pathway
Organism: Candidatus Accumulibacter phosphatis (Prokaryotes > Bacteria > Betaproteobacteria > Accumulibacter)
Projected from a reference pathway through KEGG orthologs, so not all of it need apply to this organism.

Reaction sequence 1:
1. alpha-D-Glucose => alpha-D-Glucose 6-phosphate. ATP + alpha-D-Glucose <=> ADP + alpha-D-Glucose 6-phosphate (R01786, EC 2.7.1.2). Catalysed by glucokinase: CAP2UW1_0254.
2. alpha-D-Glucose 6-phosphate <=> D-Fructose 6-phosphate (R13199, EC 5.3.1.9). Catalysed by glucose-6-phosphate isomerase: CAP2UW1_2124.
3. D-Fructose 6-phosphate => D-Fructose 1,6-bisphosphate. ATP + D-Fructose 6-phosphate <=> ADP + D-Fructose 1,6-bisphosphate (R00756, EC 2.7.1.11). Catalysed by 6-phosphofructokinase 1: CAP2UW1_0237.
4. D-Fructose 1,6-bisphosphate <=> Glycerone phosphate + D-Glyceraldehyde 3-phosphate (R01068, EC 4.1.2.13). Catalysed by fructose-bisphosphate aldolase, class II: CAP2UW1_0820, CAP2UW1_3196.
5. Glycerone phosphate <=> D-Glyceraldehyde 3-phosphate. D-Glyceraldehyde 3-phosphate <=> Glycerone phosphate (R01015, EC 5.3.1.1). Catalysed by triosephosphate isomerase (TIM): CAP2UW1_0486.
6. D-Glyceraldehyde 3-phosphate <=> 3-Phospho-D-glyceroyl phosphate. D-Glyceraldehyde 3-phosphate + Orthophosphate + NAD+ <=> 3-Phospho-D-glyceroyl phosphate + NADH + H+ (R01061, EC 1.2.1.12). Catalysed by glyceraldehyde 3-phosphate dehydrogenase (phosphorylating): CAP2UW1_0822.
7. 3-Phospho-D-glyceroyl phosphate <=> 3-Phospho-D-glycerate. ATP + 3-Phospho-D-glycerate <=> ADP + 3-Phospho-D-glyceroyl phosphate (R01512, EC 2.7.2.3). Catalysed by phosphoglycerate kinase: CAP2UW1_0487.
8. 3-Phospho-D-glycerate <=> 2-Phospho-D-glycerate. 2-Phospho-D-glycerate <=> 3-Phospho-D-glycerate (R01518, EC 5.4.2.11, 5.4.2.12). Catalysed by 2,3-bisphosphoglycerate-independent phosphoglycerate mutase: CAP2UW1_0408; 2,3-bisphosphoglycerate-dependent phosphoglycerate mutase: CAP2UW1_0305.
9. 2-Phospho-D-glycerate <=> Phosphoenolpyruvate. 2-Phospho-D-glycerate <=> Phosphoenolpyruvate + H2O (R00658, EC 4.2.1.11). Catalysed by enolase 1/2/3: CAP2UW1_2666, CAP2UW1_3325.
10. Phosphoenolpyruvate => Pyruvate. ATP + Pyruvate <=> ADP + Phosphoenolpyruvate (R00200, EC 2.7.1.40). Catalysed by pyruvate kinase: CAP2UW1_1860, CAP2UW1_1890, CAP2UW1_0821.

Reaction sequence 2:
1. Oxaloacetate => Phosphoenolpyruvate. GTP + Oxaloacetate <=> GDP + Phosphoenolpyruvate + CO2 (R00431, EC 4.1.1.32). Catalysed by phosphoenolpyruvate carboxykinase (GTP): CAP2UW1_1298, CAP2UW1_0771. Alternatively: ITP + Oxaloacetate <=> IDP + Phosphoenolpyruvate + CO2 (R00726, EC 4.1.1.32). Catalysed by phosphoenolpyruvate carboxykinase (GTP): CAP2UW1_1298, CAP2UW1_0771.
2. Phosphoenolpyruvate <=> 2-Phospho-D-glycerate. Reaction R00658 (CAP2UW1_2666, CAP2UW1_3325), as in step 9 of reaction sequence 1.
3. 2-Phospho-D-glycerate <=> 3-Phospho-D-glycerate. Reaction R01518 (CAP2UW1_0408, CAP2UW1_0305), as in step 8 of reaction sequence 1.
4. 3-Phospho-D-glycerate <=> 3-Phospho-D-glyceroyl phosphate. Reaction R01512 (CAP2UW1_0487), as in step 7 of reaction sequence 1.
5. 3-Phospho-D-glyceroyl phosphate <=> D-Glyceraldehyde 3-phosphate. Reaction R01061 (CAP2UW1_0822), as in step 6 of reaction sequence 1.
6. D-Glyceraldehyde 3-phosphate <=> Glycerone phosphate. Reaction R01015 (CAP2UW1_0486), as in step 5 of reaction sequence 1.
7. Glycerone phosphate + D-Glyceraldehyde 3-phosphate <=> D-Fructose 1,6-bisphosphate. Reaction R01068 (CAP2UW1_0820, CAP2UW1_3196), as in step 4 of reaction sequence 1.
8. D-Fructose 1,6-bisphosphate => D-Fructose 6-phosphate. D-Fructose 1,6-bisphosphate + H2O <=> D-Fructose 6-phosphate + Orthophosphate (R00762, EC 3.1.3.11). Catalysed by fructose-1,6-bisphosphatase I / sedoheptulose-1,7-bisphosphatase: CAP2UW1_0957; fructose-1,6-bisphosphatase I: CAP2UW1_3072.

Reaction sequence 3:
1. Pyruvate + Thiamin diphosphate => 2-(alpha-Hydroxyethyl)thiamine diphosphate. Pyruvate + Thiamin diphosphate <=> 2-(alpha-Hydroxyethyl)thiamine diphosphate + CO2 (R00014, EC 1.2.4.1). Catalysed by pyruvate dehydrogenase E1 component: CAP2UW1_1838.
2. 2-(alpha-Hydroxyethyl)thiamine diphosphate + Enzyme N6-(lipoyl)lysine <=> [Dihydrolipoyllysine-residue acetyltransferase] S-acetyldihydrolipoyllysine + Thiamin diphosphate (R03270, EC 1.2.4.1). Catalysed by pyruvate dehydrogenase E1 component: CAP2UW1_1838.
3. [Dihydrolipoyllysine-residue acetyltransferase] S-acetyldihydrolipoyllysine <=> Acetyl-CoA + Enzyme N6-(dihydrolipoyl)lysine. Acetyl-CoA + Enzyme N6-(dihydrolipoyl)lysine <=> CoA + [Dihydrolipoyllysine-residue acetyltransferase] S-acetyldihydrolipoyllysine (R02569, EC 2.3.1.12). Catalysed by pyruvate dehydrogenase E2 component (dihydrolipoyllysine-residue acetyltransferase): CAP2UW1_1839.
* Alternative to steps 1-3: Pyruvate => Acetyl-CoA. Pyruvate + CoA + NAD+ <=> Acetyl-CoA + CO2 + NADH + H+ (R00209, EC 1.2.1.104). Catalysed by pyruvate dehydrogenase E1 component: CAP2UW1_1838; dihydrolipoyl dehydrogenase: CAP2UW1_1840, CAP2UW1_2390, CAP2UW1_4249; pyruvate dehydrogenase E2 component (dihydrolipoyllysine-residue acetyltransferase): CAP2UW1_1839. Alternatively: 2 Reduced ferredoxin + Acetyl-CoA + CO2 + 2 H+ <=> 2 Oxidized ferredoxin + Pyruvate + CoA (R01196, EC 1.2.7.1, 1.2.7.11). Catalysed by pyruvate ferredoxin oxidoreductase alpha subunit: CAP2UW1_2511; pyruvate ferredoxin oxidoreductase beta subunit: CAP2UW1_2512; pyruvate ferredoxin oxidoreductase gamma subunit: CAP2UW1_2510; 2-oxoglutarate/2-oxoacid ferredoxin oxidoreductase subunit alpha: CAP2UW1_2583; 2-oxoglutarate/2-oxoacid ferredoxin oxidoreductase subunit beta: CAP2UW1_2584.
4. Enzyme N6-(dihydrolipoyl)lysine <=> Enzyme N6-(lipoyl)lysine. Enzyme N6-(dihydrolipoyl)lysine + NAD+ <=> Enzyme N6-(lipoyl)lysine + NADH + H+ (R07618, EC 1.8.1.4). Catalysed by dihydrolipoyl dehydrogenase: CAP2UW1_1840, CAP2UW1_2390, CAP2UW1_4249.

Further reactions:
* beta-D-Glucose => beta-D-Glucose 6-phosphate. ATP + beta-D-Glucose <=> ADP + beta-D-Glucose 6-phosphate (R01600, EC 2.7.1.2). Catalysed by glucokinase: CAP2UW1_0254.
* alpha-D-Glucose 6-phosphate <=> beta-D-Glucose 6-phosphate (R02739, EC 5.3.1.9). Catalysed by glucose-6-phosphate isomerase: CAP2UW1_2124.
* alpha-D-Glucose 6-phosphate <=> beta-D-Fructose 6-phosphate (R02740, EC 5.3.1.9). Catalysed by glucose-6-phosphate isomerase: CAP2UW1_2124.
* D-Fructose 6-phosphate <=> D-Fructose 1,6-bisphosphate. Diphosphate + D-Fructose 6-phosphate <=> Orthophosphate + D-Fructose 1,6-bisphosphate (R00764, EC 2.7.1.90). Catalysed by diphosphate-dependent phosphofructokinase: CAP2UW1_3197.
* Pyruvate <=> Phosphoenolpyruvate. ATP + Pyruvate + Orthophosphate <=> AMP + Phosphoenolpyruvate + Diphosphate (R00206, EC 2.7.9.1). Catalysed by pyruvate, orthophosphate dikinase: CAP2UW1_2514.
* Acetate => Acetyl-CoA. ATP + Acetate + CoA <=> AMP + Diphosphate + Acetyl-CoA (R00235, EC 6.2.1.1). Catalysed by acetyl-CoA synthetase: CAP2UW1_2035, CAP2UW1_3755, CAP2UW1_2247.
* Ethanol <=> Acetaldehyde. Ethanol + NAD+ <=> Acetaldehyde + NADH + H+ (R00754, EC 1.1.1.1). Catalysed by S-(hydroxymethyl)glutathione dehydrogenase / alcohol dehydrogenase: CAP2UW1_1902; alcohol dehydrogenase, propanol-preferring: CAP2UW1_1635, CAP2UW1_0139.
* D-Glucose 1-phosphate <=> alpha-D-Glucose 6-phosphate (R00959, EC 5.4.2.2). Catalysed by phosphoglucomutase: CAP2UW1_2125; phosphomannomutase / phosphoglucomutase: CAP2UW1_2943.

Compounds on the reference map, across all species:
Pyruvate; Acetyl-CoA; D-Glucose; Acetate; Oxaloacetate; Thiamin diphosphate; Phosphoenolpyruvate; Acetaldehyde; D-Fructose 6-phosphate; D-Glucose 1-phosphate; Glycerone phosphate; D-Glyceraldehyde 3-phosphate; (S)-Lactate; 3-Phospho-D-glycerate; beta-D-Glucose; 3-Phospho-D-glyceroyl phosphate; alpha-D-Glucose; D-Fructose 1,6-bisphosphate; Ethanol; 2-Phospho-D-glycerate; alpha-D-Glucose 6-phosphate; 2,3-Bisphospho-D-glycerate; beta-D-Glucose 6-phosphate; Salicin; 2-(alpha-Hydroxyethyl)thiamine diphosphate; Arbutin; Arbutin 6-phosphate; Salicin 6-phosphate; Enzyme N6-(lipoyl)lysine; Enzyme N6-(dihydrolipoyl)lysine; [Dihydrolipoyllysine-residue acetyltransferase] S-acetyldihydrolipoyllysine

The pathway described above: Glycolysis / Gluconeogenesis - Candidatus Accumulibacter phosphatis
KEGG pathway app00010
Class: Metabolism > Carbohydrate metabolism

Glycolysis is the process of converting glucose into pyruvate and generating small amounts of ATP (energy) and NADH (reducing power). It is a central pathway that produces important precursor metabolites: six-carbon compounds of glucose-6P and fructose-6P and three-carbon compounds of glycerone-P, glyceraldehyde-3P, glycerate-3P, phosphoenolpyruvate, and pyruvate. Acetyl-CoA, another important precursor metabolite, is produced by oxidative decarboxylation of pyruvate. When the enzyme genes of this pathway are examined in completely sequenced genomes, the reaction steps of three-carbon compounds from glycerone-P to pyruvate form a conserved core module, which is found in almost all organisms and which sometimes contains operon structures in bacterial genomes. Gluconeogenesis is a synthesis pathway of glucose from noncarbohydrate precursors. It is essentially a reversal of glycolysis with minor variations of alternative paths.

Modules complete in this genome:
* Glycolysis, core module involving three-carbon compounds (M00002)
* Gluconeogenesis, oxaloacetate => fructose-6P (M00003)
* Glycolysis (Embden-Meyerhof pathway), glucose => pyruvate (M00001)
* Pyruvate oxidation, pyruvate => acetyl-CoA (M00307)

Related pathways:
* Citrate cycle (TCA cycle); Pentose phosphate pathway; Starch and sucrose metabolism; Pyruvate metabolism; Propanoate metabolism; Carbon fixation by Calvin cycle
